Organism: Arabidopsis thaliana
Source: MapMan bin assignment (Mercator4 X4, Ensembl Plants 39)

Genes assigned to this bin (5):
SCAR2 SCAR4 AT2G34150 WAVE5 WAVE2

MapMan bin: Cytoskeleton > microfilament network > actin polymerisation > SCAR/WAVE ARP2/3-activating complex > SCAR component
Identifier: 20.2.2.2.4
Parent bin: Cytoskeleton > microfilament network > actin polymerisation > SCAR/WAVE ARP2/3-activating complex
